Organism: Oryza alta
Source: MapMan bin assignment (PLAZA 5.0)

Genes assigned to this bin (4):
GWHGAZTO072322, GWHGAZTO020692, GWHGAZTO037803, GWHGAZTO086633

MapMan bin: Cellular respiration > pyruvate oxidation > mitochondrial pyruvate dehydrogenase complex > component E1 heterodimer > subunit alpha
Identifier: 2.2.1.1.1
Parent bin: Cellular respiration > pyruvate oxidation > mitochondrial pyruvate dehydrogenase complex > component E1 heterodimer
